Organism: Xanthomarina gelatinilytica. Proteins placed by automatic annotation (unreviewed entries).

Sub-pathway: L-homoserine from L-aspartate
Step 1 of 3: aspartate kinase (EC 2.7.2.4). Genes: D778_02038 (M7NCB2)
  L-aspartate + ATP = 4-phospho-L-aspartate + ADP [RHEA:23776]
Step 2 of 3: aspartate-semialdehyde dehydrogenase (EC 1.2.1.11). Genes: asd (D778_01732, M7MHX5)
  L-aspartate 4-semialdehyde + phosphate + NADP(+) = 4-phospho-L-aspartate + NADPH + H(+) [RHEA:24284]
Step 3 of 3: homoserine dehydrogenase (EC 1.1.1.3). Genes: D778_02265 (M7MN64)
  L-homoserine + NAD(+) = L-aspartate 4-semialdehyde + NADH + H(+) [RHEA:15757]
  L-homoserine + NADP(+) = L-aspartate 4-semialdehyde + NADPH + H(+) [RHEA:15761]

Sub-pathway: L-methionine from L-homocysteine (MetH route)
Step 1 of 1: methionine synthase (EC 2.1.1.13). Genes: D778_02268 (M7ND11)
  (6S)-5-methyl-5,6,7,8-tetrahydrofolate + L-homocysteine = (6S)-5,6,7,8-tetrahydrofolate + L-methionine [RHEA:11172]

Pathway: L-methionine biosynthesis via de novo pathway (amino-acid biosynthesis) in Xanthomarina gelatinilytica.
